One subsystem of EMBL GEMs Shimia marina CECT 7688, a genome-scale metabolic model of Shimia marina CECT 7688: 4 reactions and 6 genes.
The model file names no subsystems; reactions are grouped by the subsystem or pathway that their identifiers have in BiGG, VMH, KEGG or MetaCyc, so a group may be only a fragment of its pathway.

- ATP + L-Glutamate + Ammonium → ADP + L-Glutamine + H+ + Phosphate in the cytosol. Glutamine synthetase (EC 6.3.1.2), encoded by WP_058240530.1 or WP_058240532.1 or WP_058240564.1.
- 2-Oxoglutarate + L-Glutamine + H+ + Nicotinamide adenine dinucleotide phosphate - reduced → 2 L-Glutamate + Nicotinamide adenine dinucleotide phosphate in the cytosol. Glutamate synthase (NADPH) (EC 1.4.1.13), encoded by WP_058238655.1 and WP_058238990.1.
- L-Glutamate + H2O + Nicotinamide adenine dinucleotide → 2-Oxoglutarate + H+ + Nicotinamide adenine dinucleotide - reduced + Ammonium in the cytosol. Glutamate dehydrogenase  NAD (EC 1.4.1.4), encoded by WP_058240416.1.
- L-Glutamate + H2O + Nicotinamide adenine dinucleotide phosphate ⇌ 2-Oxoglutarate + H+ + Nicotinamide adenine dinucleotide phosphate - reduced + Ammonium in the cytosol. Glutamate dehydrogenase (NADP) (EC 1.4.1.4), encoded by WP_058240416.1.

Genes: WP_058240530.1, WP_058240532.1, WP_058240564.1, WP_058240416.1, WP_058238655.1, WP_058238990.1

Subsystem: Glutamate metabolism